Organism: Corynebacterium doosanense CAU 212 = DSM 45436. Proteins placed by automatic annotation (unreviewed entries).

Sub-pathway: nicotinate D-ribonucleotide from nicotinate
Step 1 of 1: nicotinate phosphoribosyltransferase (EC 6.3.4.21). Genes: CDOO_10970 (A0A097IHY7)
  5-phospho-alpha-D-ribose 1-diphosphate + nicotinate + ATP + H2O = nicotinate beta-D-ribonucleotide + ADP + phosphate + diphosphate [RHEA:36163]

Sub-pathway: deamido-NAD(+) from nicotinate D-ribonucleotide
Step 1 of 1: nicotinate-nucleotide adenylyltransferase (EC 2.7.7.18). Genes: nadD (CDOO_10380, A0A097IHN2)
  nicotinate beta-D-ribonucleotide + ATP + H(+) = deamido-NAD(+) + diphosphate [RHEA:22860]

Sub-pathway: NAD(+) from deamido-NAD(+) (ammonia route)
Step 1 of 1: NAD(+) synthase (EC 6.3.1.5). Genes: nadE (CDOO_11060, A0A097IHZ5)
  deamido-NAD(+) + NH4(+) + ATP = AMP + diphosphate + NAD(+) + H(+) [RHEA:21188]

Pathway: NAD(+) biosynthesis (cofactor biosynthesis) in Corynebacterium doosanense CAU 212 = DSM 45436.
